Selenocysteinyl-tRNA(Sec) biosynthesis in Pandoraea anapnoica

Class: Aminoacyl-tRNA biosynthesis. Proteins placed by automatic annotation (unreviewed entries).

Sub-pathway: L-seryl-tRNA(Sec) from L-serine and tRNA(Sec)
Step 1 of 1: serine--tRNA ligase (EC 6.1.1.11). Genes: serS (PAN31117_02373, A0A5E4ZZC1)
  tRNA(Ser) + L-serine + ATP = L-seryl-tRNA(Ser) + AMP + diphosphate + H(+) [RHEA:12292]
  tRNA(Sec) + L-serine + ATP = L-seryl-tRNA(Sec) + AMP + diphosphate + H(+) [RHEA:42580]

Sub-pathway: selenocysteinyl-tRNA(Sec) from L-seryl-tRNA(Sec) (bacterial route)
Step 1 of 1: L-seryl-tRNA(Sec) selenium transferase (EC 2.9.1.1). Genes: selA (PAN31117_03207, A0A5E5A607)
  L-seryl-tRNA(Sec) + selenophosphate + H(+) = L-selenocysteinyl-tRNA(Sec) + phosphate [RHEA:22728]
